EMBL GEMs Moraxella macacae 0408225: Citric Acid Cycle
Organism: Moraxella macacae 0408225
10 reactions and 13 genes.
The model file names no subsystems; reactions are grouped by the subsystem or pathway that their identifiers have in BiGG, VMH, KEGG or MetaCyc, so a group may be only a fragment of its pathway.

1. Oxoglutarate dehydrogenase (dihydrolipoamide S-succinyltransferase) (AKGDb), EC 2.3.1.61
   CoA + S Succinyldihydrolipoamide → Succinyl-CoA + Dihydrolipoamide  (cytosol)
   Genes: WP_009767107.1

2. Fumarase (FUM), EC 4.2.1.2
   Fumarate + H2O ⇌ L-Malate  (cytosol)
   Genes: WP_009767500.1

3. Malate dehydrogenase (MDH), EC 1.1.1.37
   L-Malate + NAD+ ⇌ H+ + NADH + Oxaloacetate  (cytosol)
   Genes: WP_009501588.1

4. Citrate synthase (CS), EC 2.3.3.3
   Acetyl-CoA + H2O + Oxaloacetate → Citrate + CoA + H+  (cytosol)
   Genes: WP_009767101.1

5. Aconitase (ACONT), EC 4.2.1.3
   Citrate ⇌ Isocitrate  (cytosol)
   Genes: WP_009501902.1

6. Aconitase (half-reaction B, Isocitrate hydro-lyase) (ACONTb), EC 4.2.1.3
   Cis-Aconitate + H2O ⇌ Isocitrate  (cytosol)
   Genes: WP_009501902.1

7. Isocitrate dehydrogenase (NADP) (ICDHyr), EC 1.1.1.42
   Isocitrate + NADP+ ⇌ 2-Oxoglutarate + CO2 + NADPH  (cytosol)
   Genes: WP_009502176.1

8. 2-Oxogluterate dehydrogenase (AKGDH), EC 2.3.1.61
   2-Oxoglutarate + CoA + NAD+ → CO2 + NADH + Succinyl-CoA  (cytosol)
   Genes: (WP_009767106.1 and WP_009767107.1 and WP_009767108.1) or (WP_009767106.1 and WP_009767107.1 and WP_009767275.1)

9. Aconitase (half-reaction A, Citrate hydro-lyase) (ACONTa), EC 4.2.1.3
   Citrate ⇌ Cis-Aconitate + H2O  (cytosol)
   Genes: WP_009501902.1

10. Succinate dehydrogenase (SUCD1), EC 1.3.5.1
   FADH2 + Fumarate → FAD + Succinate  (cytosol)
   Genes: WP_009767102.1 and WP_009767103.1 and WP_009767104.1 and WP_009767105.1